Spermidine biosynthesis in Marininema halotolerans

Class: Amine and polyamine biosynthesis. Proteins placed by automatic annotation (unreviewed entries).

Sub-pathway: spermidine from putrescine
Step 1 of 1: spermidine synthase (EC 2.5.1.16). Genes: speE (SAMN05444972_101426, A0A1I6P8F0)
  S-adenosyl 3-(methylsulfanyl)propylamine + putrescine = S-methyl-5'-thioadenosine + spermidine + H(+) [RHEA:12721]
